Organism: Ornithinicoccus hortensis. Proteins placed by automatic annotation (unreviewed entries).

Sub-pathway: dUMP from dCTP
Step 1 of 1: dCTP deaminase (dUMP-forming) (EC 3.5.4.30). Genes: dcd (FB467_0703, A0A542YNJ9)
  dCTP + 2 H2O = dUMP + NH4(+) + diphosphate [RHEA:19205]

Sub-pathway: dUMP from dCTP (dUTP route)
Step 2 of 2: dUTP diphosphatase (EC 3.6.1.23). Genes: dut (FB467_2611, A0A542YTP7)
  dUTP + H2O = dUMP + diphosphate + H(+) [RHEA:10248]

Pathway: dUMP biosynthesis (pyrimidine metabolism) in Ornithinicoccus hortensis.
